A KEGG organism pathway
Organism: Ciona intestinalis (yellow sea squirt) (Eukaryotes > Animals > other Chordates > Tunicates)
The steps and any description are KEGG's general ones. This genome's genes are matched to them by orthology.

## Reaction sequence 1 (genes listed for only part of it)
Step 1: L-Histidine => Urocanate. L-Histidine <=> Urocanate + Ammonia (R01168, EC 4.3.1.3). Catalysed by histidine ammonia-lyase: 100184467.
Step 2: Urocanate => 4-Imidazolone-5-propanoate. 4-Imidazolone-5-propanoate <=> Urocanate + H2O (R02914, EC 4.2.1.49). Catalysed by urocanate hydratase: 100187090.
Step 3: 4-Imidazolone-5-propanoate => N-Formimino-L-glutamate. 4-Imidazolone-5-propanoate + H2O <=> N-Formimino-L-glutamate (R02288, EC 3.5.2.7). Catalysed by imidazolonepropionase: 100181703.
Step 4: N-Formimino-L-glutamate => N-Formyl-L-glutamate. Reaction R02286. No gene is listed for this step.
Step 5: N-Formyl-L-glutamate => L-Glutamate. Reaction R00525. No gene is listed for this step.
- Alternative to steps 4-5: N-Formimino-L-glutamate <=> L-Glutamate. 5-Formiminotetrahydrofolate + L-Glutamate <=> Tetrahydrofolate + N-Formimino-L-glutamate (R02287, EC 2.1.2.5). Catalysed by glutamate formiminotransferase / formiminotetrahydrofolate cyclodeaminase: 100184708.

## Further reactions
- Imidazole-4-acetaldehyde => Imidazole-4-acetate. Imidazole-4-acetaldehyde + NAD+ + H2O <=> Imidazole-4-acetate + NADH + H+ (R04065, EC 1.2.1.3). Catalysed by aldehyde dehydrogenase (NAD+): 100175301, 100182755, 100183764, 100185488, 100186147; aldehyde dehydrogenase family 9 member A1: 100175707; aldehyde dehydrogenase family 7 member A1: 100184485.
- N-Formyl-L-aspartate => L-Aspartate. N-Formyl-L-aspartate + H2O <=> Formate + L-Aspartate (R00526, EC 3.5.1.15). Catalysed by aspartoacylase: 100182260.
- N-Methylhistamine => Methylimidazole acetaldehyde. N-Methylhistamine + H2O + Oxygen <=> Methylimidazole acetaldehyde + Ammonia + Hydrogen peroxide (R04674, EC 1.4.3.4). Catalysed by monoamine oxidase: 100178944.
- Carnosine => beta-Alanyl-N(pi)-methyl-L-histidine. S-Adenosyl-L-methionine + Carnosine <=> S-Adenosyl-L-homocysteine + beta-Alanyl-N(pi)-methyl-L-histidine (R02144, EC 2.1.1.22). Catalysed by carnosine N-methyltransferase: 100177315.

Name of this pathway: Histidine metabolism - Ciona intestinalis (yellow sea squirt)
KEGG pathway cin00340
Class: Metabolism > Amino acid metabolism

## Modules complete in this genome
- Histidine degradation, histidine => N-formiminoglutamate => glutamate (M00045)
